Organism: Delftia acidovorans SPH-1. Proteins placed by automatic annotation (unreviewed entries).

Sub-pathway: FAD from FMN
Step 1 of 1: FAD synthase (EC 2.7.7.2); riboflavin kinase (EC 2.7.1.26). Genes: Daci_5383 (A9BNW7)
  FMN + ATP + H(+) = FAD + diphosphate [RHEA:17237]
  riboflavin + ATP = FMN + ADP + H(+) [RHEA:14357]

Pathway: FAD biosynthesis (cofactor biosynthesis) in Delftia acidovorans SPH-1.
